L-lysine biosynthesis via DAP pathway in Sphingomonas leidyi

Class: Amino-acid biosynthesis. Proteins placed by automatic annotation (unreviewed entries).

Sub-pathway: (S)-tetrahydrodipicolinate from L-aspartate
Step 1 of 4: aspartate kinase (EC 2.7.2.4). Genes: FHR20_002564 (A0A7X5V0F5)
  L-aspartate + ATP = 4-phospho-L-aspartate + ADP [RHEA:23776]
Step 2 of 4: aspartate-semialdehyde dehydrogenase (EC 1.2.1.11). Genes: asd (FHR20_000921, A0A7X5ZUG3)
  L-aspartate 4-semialdehyde + phosphate + NADP(+) = 4-phospho-L-aspartate + NADPH + H(+) [RHEA:24284]
Step 3 of 4: 4-hydroxy-tetrahydrodipicolinate synthase (EC 4.3.3.7). Genes: dapA (FHR20_001317, A0A7X5UY77)
  L-aspartate 4-semialdehyde + pyruvate = (2S,4S)-4-hydroxy-2,3,4,5-tetrahydrodipicolinate + H2O + H(+) [RHEA:34171]
Step 4 of 4: 4-hydroxy-tetrahydrodipicolinate reductase (EC 1.17.1.8). Genes: dapB (FHR20_002875, A0A7X5V114)
  (S)-2,3,4,5-tetrahydrodipicolinate + NAD(+) + H2O = (2S,4S)-4-hydroxy-2,3,4,5-tetrahydrodipicolinate + NADH + H(+) [RHEA:35323]
  (S)-2,3,4,5-tetrahydrodipicolinate + NADP(+) + H2O = (2S,4S)-4-hydroxy-2,3,4,5-tetrahydrodipicolinate + NADPH + H(+) [RHEA:35331]

Sub-pathway: LL-2,6-diaminopimelate from (S)-tetrahydrodipicolinate (succinylase route)
Step 1 of 3: 2,3,4,5-tetrahydropyridine-2,6-dicarboxylate N-succinyltransferase (EC 2.3.1.117). Genes: dapD (FHR20_002232, A0A7X5UZT6)
  (S)-2,3,4,5-tetrahydrodipicolinate + succinyl-CoA + H2O = (S)-2-succinylamino-6-oxoheptanedioate + CoA [RHEA:17325]
Step 3 of 3: succinyl-diaminopimelate desuccinylase (EC 3.5.1.18). Genes: dapE (FHR20_000609, A0A7X5UWV5)
  N-succinyl-(2S,6S)-2,6-diaminopimelate + H2O = (2S,6S)-2,6-diaminopimelate + succinate [RHEA:22608]

Sub-pathway: DL-2,6-diaminopimelate from LL-2,6-diaminopimelate
Step 1 of 1: diaminopimelate epimerase (EC 5.1.1.7). Genes: dapF (FHR20_002990, A0A7X5ZX09)
  (2S,6S)-2,6-diaminopimelate = meso-2,6-diaminopimelate [RHEA:15393]

Sub-pathway: L-lysine from DL-2,6-diaminopimelate
Step 1 of 1: diaminopimelate decarboxylase (EC 4.1.1.20). Genes: lysA (FHR20_002798, A0A7X5V1V1)
  meso-2,6-diaminopimelate + H(+) = L-lysine + CO2 [RHEA:15101]
